# Streptomycin biosynthesis - Priestia sp. MF3
KEGG pathway prie00521
Organism: Priestia sp. MF3 (Prokaryotes > Bacteria > Bacilli > Priestia)
Derived from the reference map by orthology, which does not show that the pathway is active here.
Only part of this genome's gene assignments is listed here.
Class: Metabolism > Biosynthesis of other secondary metabolites

Reactions
- myo-Inositol => 2,4,6/3,5-Pentahydroxycyclohexanone. myo-Inositol + NAD+ <=> 2,4,6/3,5-Pentahydroxycyclohexanone + NADH + H+ (R01183, EC 1.1.1.18). Catalysed by myo-inositol 2-dehydrogenase / D-chiro-inositol 1-dehydrogenase: iolG (ACN5XJ_02525).
